Oxidative Phosphorylation in Meiothermus chliarophilus DSM 9957
Subsystem of EMBL GEMs Meiothermus chliarophilus DSM 9957, a genome-scale metabolic model of Meiothermus chliarophilus DSM 9957. It holds 16 reactions and 22 genes.
The model file names no subsystems; reactions are grouped by the subsystem or pathway that their identifiers have in BiGG, VMH, KEGG or MetaCyc, so a group may be only a fragment of its pathway.

reaction | equation | compartment | EC | gene rule | PMID
CA2abc: Calcium transport via ABC system | ATP [cytosol] + H2O [cytosol] + Calcium [extracellular space] => ADP [cytosol] + Calcium [cytosol] + H+ [cytosol] + Phosphate [cytosol] | several | 3.6.3.8 | WP_027893100.1 | -
GLCDpp: Glucose dehydrogenase (ubiquinone-8 as acceptor) (periplasm) | Ubiquinone-8 [cytosol] + D-Glucose [periplasm] + H2O [periplasm] => Ubiquinol-8 [cytosol] + D-Gluconate [periplasm] + H+ [periplasm] | several | - | WP_027894274.1 or WP_051304112.1 | -
L_LACD2: L-Lactate dehydrogenase (ubiquinone) | L-Lactate + Ubiquinone-8 => Pyruvate + Ubiquinol-8 | cytosol | 1.1.2.3 | WP_027893724.1 and WP_027893725.1 and WP_036219681.1 | -
NADH5: NADH dehydrogenase (ubiquinone-8 ) | H+ + NADH + Ubiquinone-8 => NAD+ + Ubiquinol-8 | cytosol | - | WP_027891730.1 or WP_027893872.1 or WP_051304399.1 | -
NADPHQR2: NADPH Quinone Reductase (Ubiquinone-8) | H+ + NADPH + Ubiquinone-8 => NADP+ + Ubiquinol-8 | cytosol | - | WP_027891400.1 | -
NADTRHD: NAD transhydrogenase | NAD+ + NADPH => NADH + NADP+ | cytosol | 1.6.1.3 | WP_027892959.1 and WP_027892960.1 and WP_027892961.1 | -
QRr | H+ + NADPH + Ubiquinone => NADP+ + Ubiquinol | cytosol | - | WP_027893907.1 | -
SUCDi: Succinate dehydrogenase (irreversible) | Ubiquinone-8 + Succinate => Fumarate + Ubiquinol-8 | cytosol | - | - | -
TRDR: Thioredoxin reductase (NADPH) | H+ + NADPH + Oxidized thioredoxin => NADP+ + Reduced thioredoxin | cytosol | 1.8.1.9 | WP_027891120.1 or WP_027892178.1 or WP_027892249.1 or WP_027892702.1 or WP_027892917.1 or WP_027893446.1 | -
DMSOR1e: Dimethyl sulfoxide reductase (Menaquinol 8) | Menaquinol 8 [cytosol] + Dimethyl sulfoxide [extracellular space] => Menaquinone 8 [cytosol] + Dimethyl sulfide [extracellular space] + H2O [extracellular space] | several | - | WP_027892087.1 and WP_027892088.1 | -
L_LACD3: L-Lactate dehydrogenase (menaquinone) | L-Lactate + Menaquinone 8 => Menaquinol 8 + Pyruvate | cytosol | 1.1.2.3 | WP_027893724.1 and WP_027893725.1 and WP_036219681.1 | -
TMAOR1e: Trimethylamine N-oxide reductase (menaquinol 8) | Menaquinol 8 [cytosol] + H+ [extracellular space] + Trimethylamine N-oxide [extracellular space] => Menaquinone 8 [cytosol] + H2O [extracellular space] + Trimethylamine [extracellular space] | several | - | WP_027892087.1 and WP_027892088.1 | -
NADH10: NADH dehydrogenase (menaquinone-8 & 0 protons) | H+ + Menaquinone 8 + NADH => Menaquinol 8 + NAD+ | cytosol | - | WP_027891730.1 or WP_051304399.1 | -
DMSOR2e: Dimethyl sulfoxide reductase (Demethylmenaquinol 8) | 2-Demethylmenaquinol 8 [cytosol] + Dimethyl sulfoxide [extracellular space] => 2-Demethylmenaquinone 8 [cytosol] + Dimethyl sulfide [extracellular space] + H2O [extracellular space] | several | - | WP_027892087.1 and WP_027892088.1 | -
NADH9: NADH dehydrogenase (demethylmenaquinone-8 & 0 protons) | 2-Demethylmenaquinone 8 + H+ + NADH => 2-Demethylmenaquinol 8 + NAD+ | cytosol | - | WP_027891730.1 or WP_051304399.1 | -
TMAOR2e: Trimethylamine N-oxide reductase (demethylmenaquinol 8) | 2-Demethylmenaquinol 8 [cytosol] + H+ [extracellular space] + Trimethylamine N-oxide [extracellular space] => 2-Demethylmenaquinone 8 [cytosol] + H2O [extracellular space] + Trimethylamine [extracellular space] | several | - | WP_027892087.1 and WP_027892088.1 | -